Vitamins and Cofactor Biosynthesis in Paracoccus alkenifer DSM 11593
Subsystem of EMBL GEMs Paracoccus alkenifer DSM 11593, a genome-scale metabolic model of Paracoccus alkenifer DSM 11593. It holds 3 reactions and 3 genes.
The model file names no subsystems; reactions are grouped by the subsystem or pathway that their identifiers have in BiGG, VMH, KEGG or MetaCyc, so a group may be only a fragment of its pathway.

1. Acyl Carrier Protein Synthase, EC 3.6.1.-
   CoA + H2O → 2 H+ + Pantetheine 4'-phosphate + Adenosine 3',5'-bisphosphate  (cytosol)
   Genes: WP_090847897.1

2. Oxygen Independent coproporphyrinogen-III oxidase
   2 S-Adenosyl-L-methionine + Coproporphyrinogen III + 2 NADPH + 2 Ferredoxin (oxidized form 4:2) → 2 CO2 + 2 5'-Deoxyadenosine + 2 H+ + 2 L-Methionine + 2 NADP+ + Protoporphyrinogen IX + 2 Ferredoxin (reduced form 4:2)  (cytosol)
   Genes: WP_090848587.1

3. Phosphopantothenate-cysteine ligase, EC 6.3.2.5
   D-4'-Phosphopantothenate + CTP + L-Cysteine → N-((R)-4-Phosphopantothenoyl)-L-cysteine + CDP + H+ + Phosphate  (cytosol)
   Genes: WP_090845164.1

Genes: WP_090847897.1, WP_090848587.1, WP_090845164.1